Pathway: Drug metabolism - cytochrome P450 - Hipposideros armiger (great roundleaf bat)
KEGG pathway hai00982
Organism: Hipposideros armiger (great roundleaf bat) (Eukaryotes > Animals > Mammals > Chiroptera)
Projected from a reference pathway through KEGG orthologs, so not all of it need apply to this organism.
Class: Metabolism > Xenobiotics biodegradation and metabolism

[Reactions]
- Morphine (BAN) => Morphine-3-glucuronide. Morphine + UDP-glucuronate <=> Morphine-3-glucuronide + UDP (R08262, EC 2.4.1.17). Catalysed by glucuronosyltransferase: 109375062, 109376175, 109376177, 109376178, 109376179, 109377020, 109377021.
- Morphine (BAN) => Morphine-6-glucuronide. Morphine + UDP-glucuronate <=> Morphine-6-glucuronide + UDP (R08263, EC 2.4.1.17). Catalysed by glucuronosyltransferase: 109375062, 109376175, 109376177, 109376178, 109376179, 109377020, 109377021.
- Codeine (USP) => Codeine-6-glucuronide. UDP-glucuronate + Codeine <=> UDP + Codeine-6-glucuronide (R08261, EC 2.4.1.17). Catalysed by glucuronosyltransferase: 109375062, 109376175, 109376177, 109376178, 109376179, 109377020, 109377021.
- Tamoxifen (INN) => Tamoxifen N-oxide. Tamoxifen + Oxygen + NADPH + H+ <=> Tamoxifen N-oxide + NADP+ + H2O (R08266, EC 1.14.13.8). Catalysed by dimethylaniline monooxygenase (N-oxide forming) / hypotaurine monooxygenase: 109385026, FMO2 (109385469), FMO3 (109385484), FMO1 (109385491), 109385502.
- Aldophosphamide => 4-Glutathionyl cyclophosphamide. Aldophosphamide + Glutathione <=> 4-Glutathionyl cyclophosphamide + H2O (R08280, EC 2.5.1.18). Catalysed by glutathione S-transferase: GSTM3 (109371560), 109378801, 109379590, GSTO1 (109379616), MGST1 (109383169), MGST3 (109385209), 109391297, 109391304, GSTA4 (109391315), MGST2 (109394184), 109394864, 109394880, 109394911, 109394912; prostaglandin-H2 D-isomerase / glutathione transferase: HPGDS (109385325); glutathione S-transferase kappa 1: GSTK1 (109376381); glutathione S-transferase P: 109384157, 109384161.
- Aldophosphamide => Alcophosphamide. Aldophosphamide + NADH + H+ <=> Alcophosphamide + NAD+ (R08281, EC 1.1.1.1). Catalysed by S-(hydroxymethyl)glutathione dehydrogenase / alcohol dehydrogenase: ADH5 (109392931); alcohol dehydrogenase 1/7: 109392925, ADH1C (109392935); alcohol dehydrogenase 6: ADH6 (109392936); alcohol dehydrogenase 4: ADH4 (109392933).
- Aldophosphamide => Carboxyphosphamide. Aldophosphamide + NAD+ + H2O <=> Carboxyphosphamide + NADH + H+ (R08282, EC 1.2.1.5). Catalysed by aldehyde dehydrogenase (NAD(P)+): ALDH3A1 (109382162), ALDH3B1 (109384135), ALDH3B2 (109384136).
- Aldophosphamide => Carboxyphosphamide. Aldophosphamide + NADP+ + H2O <=> Carboxyphosphamide + NADPH + H+ (R08283, EC 1.2.1.5). Catalysed by aldehyde dehydrogenase (NAD(P)+): ALDH3A1, ALDH3B1, ALDH3B2.
- Lidocaine (JP19/USP/INN) => Monoethylglycinexylidide. Lidocaine <=> Monoethylglycinexylidide (R08293, EC 1.14.14.1). Catalysed by cytochrome P450 family 1 subfamily A2: CYP1A2 (109396253).
- Lidocaine (JP19/USP/INN) => 3-Hydroxylidocaine. Lidocaine + NADPH + Oxygen + H+ <=> 3-Hydroxylidocaine + NADP+ + H2O (R08294, EC 1.14.14.1). Catalysed by cytochrome P450 family 1 subfamily A2: CYP1A2.
- Felbamate (USPINN) => p-Hydroxyfelbamate. Felbamate + NADPH + H+ + Oxygen <=> p-Hydroxyfelbamate + NADP+ + H2O (R08303, EC 1.14.14.-). Catalysed by cytochrome P450 family 2 subfamily E1: CYP2E1 (109383522).
- Felbamate (USPINN) => 2-Hydroxyfelbamate. Felbamate + NADPH + H+ + Oxygen <=> 2-Hydroxyfelbamate + NADP+ + H2O (R08304, EC 1.14.14.-). Catalysed by cytochrome P450 family 2 subfamily E1: CYP2E1.
- 2-Phenyl-1,3-propanediol monocarbamate => 3-Carbamoyl-2-phenylpropionaldehyde. 2-Phenyl-1,3-propanediol monocarbamate + NAD+ <=> 3-Carbamoyl-2-phenylpropionaldehyde + NADH + H+ (R08306, EC 1.1.1.1). Catalysed by S-(hydroxymethyl)glutathione dehydrogenase / alcohol dehydrogenase: ADH5; alcohol dehydrogenase 1/7: 109392925, ADH1C; alcohol dehydrogenase 6: ADH6; alcohol dehydrogenase 4: ADH4.
- 3-Carbamoyl-2-phenylpropionaldehyde => 3-Carbamoyl-2-phenylpropionic acid. 3-Carbamoyl-2-phenylpropionaldehyde + NAD+ + H2O <=> 3-Carbamoyl-2-phenylpropionic acid + NADH + H+ (R08307, EC 1.2.1.5). Catalysed by aldehyde dehydrogenase (NAD(P)+): ALDH3A1, ALDH3B1, ALDH3B2.
- 4-Hydroxy-5-phenyltetrahydro-1,3-oxazin-2-one => 5-Phenyl-1,3-oxazinane-2,4-dione. 4-Hydroxy-5-phenyltetrahydro-1,3-oxazin-2-one + NAD+ <=> 5-Phenyl-1,3-oxazinane-2,4-dione + NADH + H+ (R08310, EC 1.1.1.1). Catalysed by S-(hydroxymethyl)glutathione dehydrogenase / alcohol dehydrogenase: ADH5; alcohol dehydrogenase 1/7: 109392925, ADH1C; alcohol dehydrogenase 6: ADH6; alcohol dehydrogenase 4: ADH4.
- Didemethylcitalopram => Citalopram aldehyde. Didemethylcitalopram + H2O + Oxygen <=> Citalopram aldehyde + Ammonia + Hydrogen peroxide (R08348, EC 1.4.3.4). Catalysed by monoamine oxidase: MAOB (109385886), MAOA (109386506).
- Citalopram aldehyde => Citalopram propionic acid. Citalopram aldehyde + H2O + Oxygen <=> Citalopram propionic acid + Hydrogen peroxide (R08349, EC 1.2.3.1). Catalysed by aldehyde oxidase: 109379197, 109379198, AOX1 (109379243).
- Demethylcitalopram => Citalopram aldehyde. Demethylcitalopram + Oxygen + H2O <=> Citalopram aldehyde + Methylamine + Hydrogen peroxide (R08347, EC 1.4.3.4). Catalysed by monoamine oxidase: MAOB, MAOA.
- Citalopram (USP/INN) => Citalopram aldehyde. Citalopram + Oxygen + H2O <=> Citalopram aldehyde + Dimethylamine + Hydrogen peroxide (R08346, EC 1.4.3.4). Catalysed by monoamine oxidase: MAOB, MAOA.
